S-adenosyl-L-methionine biosynthesis in Leishmania donovani

Class: Amino-acid biosynthesis. Proteins placed by automatic annotation (unreviewed entries).

Sub-pathway: S-adenosyl-L-methionine from L-methionine
Step 1 of 1: methionine adenosyltransferase (EC 2.5.1.6). Genes: metk (Q9U6Q8), LdCL_300041200 (A0A3Q8IG44)
  L-methionine + ATP + H2O = S-adenosyl-L-methionine + phosphate + diphosphate [RHEA:21080]
